Organism: Psychrobacter arcticus 273-4, genome GCF_000012305.1 (Gammaproteobacteria); 7 of 7 orthologous groups of one pathway present.

- NqrA, Na+-transporting NADH:ubiquinone oxidoreductase, subunit NqrA (COG1726; EC 7.2.1.1): PSYC_RS10950 (WP_011281357.1, 450 aa)
- NqrB, Na+-transporting NADH:ubiquinone oxidoreductase, subunit NqrB (COG1805; EC 7.2.1.1): PSYC_RS10955 (WP_011281358.1, 411 aa)
- NqrC, Na+-transporting NADH:ubiquinone oxidoreductase, subunit NqrC (COG2869; EC 7.2.1.1): PSYC_RS10960 (WP_011281359.1, 310 aa)
- NqrD, Na+-transporting NADH:ubiquinone oxidoreductase, subunit NqrD (COG1347; EC 7.2.1.1): PSYC_RS10965 (WP_011281360.1, 223 aa)
- NqrE, Na+-transporting NADH:ubiquinone oxidoreductase, subunit NqrE (COG2209; EC 7.2.1.1): PSYC_RS10970 (WP_011281361.1, 202 aa)
- NqrF, Na+-transporting NADH:ubiquinone oxidoreductase, subunit NqrF (COG2871; EC 7.2.1.1): PSYC_RS10975 (WP_011281362.1, 411 aa)
- NqrM, Na+-NQR maturation protein NqrM (COG2991): PSYC_RS10985 (WP_011281364.1, 81 aa)

Pathway or system: Na+-translocating NADH dehydrogenase.
